Pathway: Pinene, camphor and geraniol degradation - Rahnella inusitata
KEGG pathway riu00907
Organism: Rahnella inusitata (Prokaryotes > Bacteria > Enterobacteria > Rahnella)
The steps and any description are KEGG's general ones. This genome's genes are matched to them by orthology.
Class: Metabolism > Metabolism of terpenoids and polyketides

Reactions:
- 7-Methyl-3-oxo-6-octenoyl-CoA => 5-Methylhex-4-enoyl-CoA. 7-Methyl-3-oxo-6-octenoyl-CoA + CoA <=> 5-Methylhex-4-enoyl-CoA + Acetyl-CoA (R08091, EC 2.3.1.16). Catalysed by acetyl-CoA acyltransferase: fadA (I2123_00450), fadI (I2123_08040).
- (2E)-5-Methylhexa-2,4-dienoyl-CoA => 3-Hydroxy-5-methylhex-4-enoyl-CoA. (2E)-5-Methylhexa-2,4-dienoyl-CoA + H2O <=> 3-Hydroxy-5-methylhex-4-enoyl-CoA (R08093, EC 4.2.1.17). Catalysed by 3-hydroxyacyl-CoA dehydrogenase / enoyl-CoA hydratase / 3-hydroxybutyryl-CoA epimerase: fadJ (I2123_08045); 3-hydroxyacyl-CoA dehydrogenase / enoyl-CoA hydratase / 3-hydroxybutyryl-CoA epimerase / enoyl-CoA isomerase: fadB (I2123_00445).
- 3-Hydroxy-5-methylhex-4-enoyl-CoA => 5-Methyl-3-oxo-4-hexenoyl-CoA. 3-Hydroxy-5-methylhex-4-enoyl-CoA + NAD+ <=> 5-Methyl-3-oxo-4-hexenoyl-CoA + NADH + H+ (R08094, EC 1.1.1.35). Catalysed by 3-hydroxyacyl-CoA dehydrogenase / enoyl-CoA hydratase / 3-hydroxybutyryl-CoA epimerase: fadJ; 3-hydroxyacyl-CoA dehydrogenase / enoyl-CoA hydratase / 3-hydroxybutyryl-CoA epimerase / enoyl-CoA isomerase: fadB.
- 5-Methyl-3-oxo-4-hexenoyl-CoA => 3-Methylcrotonyl-CoA. 5-Methyl-3-oxo-4-hexenoyl-CoA + CoA <=> 3-Methylcrotonyl-CoA + Acetyl-CoA (R08095, EC 2.3.1.16). Catalysed by acetyl-CoA acyltransferase: fadA, fadI.
- cis-2-Methyl-5-isopropylhexa-2,5-dienoyl-CoA => 3-Hydroxy-2,6-dimethyl-5-methylene-heptanoyl-CoA. cis-2-Methyl-5-isopropylhexa-2,5-dienoyl-CoA + H2O <=> 3-Hydroxy-2,6-dimethyl-5-methylene-heptanoyl-CoA (R06411, EC 4.2.1.17). Catalysed by 3-hydroxyacyl-CoA dehydrogenase / enoyl-CoA hydratase / 3-hydroxybutyryl-CoA epimerase: fadJ; 3-hydroxyacyl-CoA dehydrogenase / enoyl-CoA hydratase / 3-hydroxybutyryl-CoA epimerase / enoyl-CoA isomerase: fadB.
- trans-2-Methyl-5-isopropylhexa-2,5-dienoyl-CoA => 3-Hydroxy-2,6-dimethyl-5-methylene-heptanoyl-CoA. trans-2-Methyl-5-isopropylhexa-2,5-dienoyl-CoA + H2O <=> 3-Hydroxy-2,6-dimethyl-5-methylene-heptanoyl-CoA (R06412, EC 4.2.1.17). Catalysed by 3-hydroxyacyl-CoA dehydrogenase / enoyl-CoA hydratase / 3-hydroxybutyryl-CoA epimerase: fadJ; 3-hydroxyacyl-CoA dehydrogenase / enoyl-CoA hydratase / 3-hydroxybutyryl-CoA epimerase / enoyl-CoA isomerase: fadB.
